Path2Models BMID000000142031: Reactions with no subsystem (part 3 of 4)
Organism: Mycobacterium canettii (strain CIPT 140010059)
525 reactions and 363 genes.

266. MNXR24524_i
   a cis-delta7-3-hydroxyC26:1-[acp] <=> a trans-delta2-cis-delta7-C26:2-[acp] + H2O  (intracellular)
   Genes: MetaCyc_GJCJ_641_MONOMER

267. MNXR64080_i, EC 1.1.1.100
   H(+) + a cis-delta5-3-oxo-C24:1-[acp] + NADPH <=> a cis-delta5-3-hydroxyC24:1-[acp] + NADP(+)  (intracellular)

268. MNXR24474_i
   a cis-delta5-3-hydroxyC24:1-[acp] <=> a trans-delta2-cis-delta5-C24:2-[acp] + H2O  (intracellular)
   Genes: MetaCyc_GJCJ_641_MONOMER

269. MNXR64022_i, EC 1.3.1.-
   H(+) + NADH(2-) + a trans-delta2-cis-delta5-C24:2-[acp] <=> a cis-delta5-C24:1-[acp] + NAD(+)  (intracellular)

270. MNXR64045_i, EC 2.3.1.41
   a cis-delta5-C24:1-[acp] + a malonyl-[acp] <=> a cis-delta7-3-oxo-C26:1-[acp] + CO(2) + holo-[acyl-carrier protein]  (intracellular)

271. MNXR64038_i, EC 2.3.1.41
   a cis-docos-3-enoyl-[acp] + a malonyl-[acp] <=> a cis-delta5-3-oxo-C24:1-[acp] + CO(2) + holo-[acyl-carrier protein]  (intracellular)

272. MNXR38030_i, EC 2.3.1.-
   CoA + an arachidoyl-[acp] <=> icosanoyl-CoA(4-) + holo-[acyl-carrier protein]  (intracellular)
   Genes: MetaCyc_GJCJ_2588_MONOMER

273. MNXR24531_i, EC 2.3.1.41
   CoA + CO(2) + a 3-oxo-behenoyl-[acp] <=> icosanoyl-CoA(4-) + a malonyl-[acp]  (intracellular)

274. MNXR37831_i
   3 H2O + isobutyryl-CoA + 2 a malonyl-[acp] <=> CoA + 4 dioxygen + 8-methylnonenoate + 2 holo-[acyl-carrier protein]  (intracellular)
   Genes: MetaCyc_GJCJ_2588_MONOMER or MetaCyc_GJCJ_3775_MONOMER

275. MNXR61508_i, EC 2.3.1.41
   CO(2) + a 3-oxoacyl-[acp] + holo-[acyl-carrier protein] <=> a malonyl-[acp] + acyl-[acyl-carrier protein]  (intracellular)
   Genes: MetaCyc_GJCJ_253_MONOMER or MetaCyc_GJCJ_1381_MONOMER or MetaCyc_GJCJ_1513_MONOMER

276. MNXR62388_i, EC 2.3.1.180
   a 3-oxo-glutaryl-[acp] methyl ester + CoA + CO(2) <=> a malonyl-[acp] + malonyl-CoA methyl ester  (intracellular)
   Genes: MetaCyc_GJCJ_540_MONOMER

277. MNXR37413_i, EC 2.3.1.41
   a 3-oxo-pimelyl-[acp] methyl ester + CO(2) + holo-[acyl-carrier protein] <=> a glutaryl-[acp] methyl ester + a malonyl-[acp]  (intracellular)
   Genes: MetaCyc_GJCJ_2286_MONOMER

278. MNXR21508_i, EC 1.3.1.10
   H(+) + an enoylglutaryl-[acp] methyl ester + NADPH <=> a glutaryl-[acp] methyl ester + NADP(+)  (intracellular)
   Genes: MetaCyc_GJCJ_1514_MONOMER

279. MNXR24442_i, EC 1.1.1.100
   NADPH + a 3-oxo-behenoyl-[acp] <=> NADP(+) + a (R)-3-hydroxybehenoyl-[acp]  (intracellular)
   Genes: MetaCyc_GJCJ_2588_MONOMER

280. MNXR24505_i, EC 4.2.1.-
   H2O + a trans-docos-2-enoyl-[acp] <=> a (R)-3-hydroxybehenoyl-[acp]  (intracellular)
   Genes: MetaCyc_GJCJ_641_MONOMER or MetaCyc_GJCJ_2588_MONOMER

281. MNXR24542_i, EC 2.3.1.-
   a 3-oxo-lignoceroyl-[acp] + NADPH <=> a (R)-3-hydroxylignoceroyl-[acp] + NADP(+)  (intracellular)
   Genes: MetaCyc_GJCJ_2588_MONOMER

282. MNXR24544_i, EC 2.3.1.-
   a (R)-3-hydroxylignoceroyl-[acp] <=> a trans-tetracos-2-enoyl-[acp] + H2O  (intracellular)
   Genes: MetaCyc_GJCJ_2588_MONOMER

283. MNXR24545_i, EC 2.3.1.-
   NADH(2-) + a trans-tetracos-2-enoyl-[acp] <=> a lignoceroyl-[acp] + NAD(+)  (intracellular)
   Genes: MetaCyc_GJCJ_2588_MONOMER

284. MNXR62140_i, EC 2.3.1.-
   a 3-oxo-cerotoyl-[acp] + CoA + CO(2) <=> a lignoceroyl-[acp] + malonyl-CoA  (intracellular)
   Genes: MetaCyc_GJCJ_2588_MONOMER

285. MNXR64062_i, EC 2.3.1.-
   CoA + CO(2) + a 3-oxo-behenoyl-[acp] <=> an arachidoyl-[acp] + malonyl-CoA  (intracellular)
   Genes: MetaCyc_GJCJ_2588_MONOMER

286. MNXR24515_i, EC 2.3.1.-
   NAD(+) + an arachidoyl-[acp] <=> NADH(2-) + a trans-eicos-2-enoyl-[acp]  (intracellular)
   Genes: MetaCyc_GJCJ_2588_MONOMER

287. MNXR24494_i, EC 2.3.1.-
   a (R)-3-hydroxyarachidoyl-[acp] <=> a trans-eicos-2-enoyl-[acp] + H2O  (intracellular)
   Genes: MetaCyc_GJCJ_2588_MONOMER

288. MNXR22918_i, EC 1.8.1.4
   H(+) + NADH(2-) + an [apo BCAA dehydrogenase E2 protein] N6-lipoyl-L-lysine <=> an [apo BCAA dehydrogenase E2 protein] N6-dihydrolipoyl-L-lysine + NAD(+)  (intracellular)

289. MNXR19382_i, EC 2.3.1.168
   isobutyryl-CoA + an [apo BCAA dehydrogenase E2 protein] N6-dihydrolipoyl-L-lysine <=> an [apo BCAA dehydrogenase E2 protein] N6-S-[2-methylpropanoyl]dihydrolipoyl-L-lysine + CoA  (intracellular)

290. MNXR61463_i, EC 1.2.4.4
   H(+) + 3-methyl-2-oxobutanoate + an [apo BCAA dehydrogenase E2 protein] N6-lipoyl-L-lysine <=> an [apo BCAA dehydrogenase E2 protein] N6-S-[2-methylpropanoyl]dihydrolipoyl-L-lysine + CO(2)  (intracellular)

291. MNXR55224_i, EC 2.5.1.74
   H(+) + 1,4-dihydroxy-2-naphthoate + all-trans-Octaprenyl diphosphate <=> diphosphate(3-) + CO(2) + 2-demethylmenaquinol-8  (intracellular)
   Genes: MetaCyc_GJCJ_541_MONOMER

292. R09094 (MNXR55423_i)
   H(+) + formate <=> CO(2) + H2  (intracellular)
   Genes: MetaCyc_GJCJ_88_MONOMER

293. MNXR64053_i, EC 2.3.1.-
   a 3-oxo-arachidoyl-[acp] + CoA + CO(2) <=> a stearoyl-[acp] + malonyl-CoA  (intracellular)
   Genes: MetaCyc_GJCJ_2588_MONOMER

294. MNXR61456_i, EC 1.14.19.2
   2 H2O + an oleoyl-[acp] + an oxidized electron acceptor <=> AH2 + dioxygen + a stearoyl-[acp]  (intracellular)
   Genes: MetaCyc_GJCJ_834_MONOMER or MetaCyc_GJCJ_1115_MONOMER

295. MNXR62671_i, EC 1.3.99.-
   AH2 + 3-oxocholest-4,24-dien-26-oyl-CoA <=> 3-oxocholest-4-en-26-oyl-CoA + an oxidized electron acceptor  (intracellular)

296. MNXR62670_i, EC 6.2.1.3
   2 H(+) + 3-oxocholest-4-en-26-oate + CoA + ATP <=> diphosphate(3-) + AMP + 3-oxocholest-4-en-26-oyl-CoA  (intracellular)
   Genes: MetaCyc_GJCJ_3558_MONOMER

297. Deoxynucleoside triphosphate:DNA deoxynucleotidyltransferase (MNXR59141_i), EC 2.7.7.31, 2.7.7.49, 2.7.7.7
   2'-deoxyribonucleoside triphosphate + DNA <=> diphosphate(3-) + DNA  (intracellular)
   Genes: MetaCyc_GJCJ_1583_MONOMER or MetaCyc_GJCJ_3696_MONOMER or MetaCyc_GJCJ_3766_MONOMER or MetaCyc_GJCJ_3611_MONOMER

298. MNXR36846_i, EC 3.1.11.2
   DNA <=> DNA + a nucleoside monophosphate  (intracellular)
   Genes: MetaCyc_GJCJ_429_MONOMER

299. MNXR37948_i, EC 3.1.11.-
   DNA <=> a nucleoside monophosphate  (intracellular)
   Genes: MetaCyc_GJCJ_3696_MONOMER

300. MNXR61637_i, EC 3.1.11.6
   H2O + single-stranded DNA <=> a single-stranded oligodeoxyribonucleotide + a nucleoside monophosphate  (intracellular)
   Genes: MetaCyc_GJCJ_1129_MONOMER or MetaCyc_GJCJ_1130_MONOMER

301. MNXR55232_i
   2-Amino-4-hydroxy-6-hydroxymethyl-7,8-dihydropteridine diphosphate + 4-(β-D-ribofuranosyl)aminobenzene-5'-phosphate <=> 2 H(+) + diphosphate(3-) + 7,8-H2pterin-6-yl-methyl-4-(β-D-ribofuranosyl)aminobenzene 5'-phosphate  (intracellular)
   Genes: MetaCyc_GJCJ_1229_MONOMER

302. 8-oxo-dGTP diphosphohydrolase (MNXR57617_i), EC 3.6.1.55
   H(+) + H2O + 8-oxo-dGTP <=> 2 H(+) + diphosphate(3-) + 8-oxo-dGMP  (intracellular)
   Genes: MetaCyc_GJCJ_415_MONOMER or MetaCyc_GJCJ_1183_MONOMER

303. MNXR21232_i
   H(+) + ATP + salicylate <=> diphosphate(3-) + salicylate-adenylate  (intracellular)
   Genes: MetaCyc_GJCJ_2435_MONOMER

304. MNXR22988_i, EC 6.2.1.3
   diphosphate(3-) + AMP + acyl-CoA <=> CoA + ATP + oleate  (intracellular)
   Genes: MetaCyc_GJCJ_126_MONOMER or MetaCyc_GJCJ_176_MONOMER or MetaCyc_GJCJ_224_MONOMER or MetaCyc_GJCJ_280_MONOMER or MetaCyc_GJCJ_558_MONOMER or MetaCyc_GJCJ_1228_MONOMER or MetaCyc_GJCJ_1456_MONOMER or MetaCyc_GJCJ_1706_MONOMER or MetaCyc_GJCJ_1779_MONOMER or MetaCyc_GJCJ_1957_MONOMER or MetaCyc_GJCJ_2225_MONOMER or MetaCyc_GJCJ_2656_MONOMER or MetaCyc_GJCJ_3604_MONOMER

305. MNXR14612_i, EC 2.7.7.48, 2.7.7.6
   diphosphate(3-) + RNA <=> RNA + ribonucleoside triphosphate  (intracellular)
   Genes: MetaCyc_GJCJ_1419_MONOMER or MetaCyc_GJCJ_3506_MONOMER

306. MNXR17217_i, EC 2.7.7.56, 2.7.7.8
   RNA + ribonucleoside diphosphate <=> RNA + phosphate  (intracellular)
   Genes: MetaCyc_GJCJ_2839_MONOMER

307. MNXR21397_i, EC 6.3.1.-
   H(+) + diphosphate(3-) + N-acetylmuramoyl-L-alanyl-D-isoglutaminyl-N-(β-D-asparaginyl)-L-lysyl-D-alanyl-D-alanine-diphosphoundecaprenyl-N-acetylglucosamine + AMP <=> N-acetylmuramoyl-L-alanyl-D-isoglutaminyl-N-(β-D-asparatyl)-L-lysyl-D-alanyl-D-alanine-diphosphoundecaprenyl-N-acetylglucosamine + NH4(+) + ATP  (intracellular)
   Genes: MetaCyc_GJCJ_2239_MONOMER

308. MNXR24220_i, EC 1.7.2.2
   7 H(+) + nitrite + 6 a reduced cytochrome c552 <=> 6 an oxidized cytochrome c552 + NH4(+) + 2 H2O  (intracellular)
   Genes: MetaCyc_GJCJ_263_MONOMER or MetaCyc_GJCJ_264_MONOMER

309. MNXR61471_i, EC 1.7.2.2
   7 H(+) + nitrite + 6 a reduced c-type cytochrome <=> NH4(+) + 2 H2O + 6 ferricytochrome c  (intracellular)
   Genes: MetaCyc_GJCJ_263_MONOMER or MetaCyc_GJCJ_264_MONOMER

310. MNXR61999_i, EC 1.1.2.3
   (S)-lactate + 2 ferricytochrome c <=> 2 a reduced c-type cytochrome + pyruvate  (intracellular)
   Genes: MetaCyc_GJCJ_703_MONOMER or MetaCyc_GJCJ_1902_MONOMER

311. MNXR61914_i, EC 1.9.3.1
   2 H2O + 4 ferricytochrome c <=> 4 a reduced c-type cytochrome + dioxygen  (intracellular)
   Genes: MetaCyc_GJCJ_2231_MONOMER

312. MNXR62051_i, EC 1.7.2.1
   H2O + nitric oxide + ferricytochrome c <=> 2 H(+) + nitrite + a reduced c-type cytochrome  (intracellular)
   Genes: MetaCyc_GJCJ_263_MONOMER or MetaCyc_GJCJ_264_MONOMER

313. MNXR62049_i, EC 1.9.6.1
   nitrite + ferricytochrome <=> nitrate + ferrocytochrome  (intracellular)
   Genes: MetaCyc_GJCJ_1762_MONOMER or MetaCyc_GJCJ_1763_MONOMER or MetaCyc_GJCJ_1764_MONOMER

314. MNXR52426_i, EC 1.7.5.1
   2 H(+) + nitrite + H2O + a menaquinone <=> 2 H(+) + nitrate + a menaquinol  (intracellular)
   Genes: MetaCyc_GJCJ_1762_MONOMER or MetaCyc_GJCJ_1763_MONOMER or MetaCyc_GJCJ_1764_MONOMER

315. MNXR63934_i, EC 1.3.5.3
   protoporphyrinogen(2-) + 3 a menaquinone <=> 3 a menaquinol + Protoporphyrin  (intracellular)

316. MNXR52433_i, EC 1.7.2.3
   H2O + trimethylamine + a menaquinone <=> H(+) + a menaquinol + trimethylamine N-oxide  (intracellular)
   Genes: MetaCyc_GJCJ_1471_MONOMER

317. MNXR52112_i, EC 1.3.5.4
   succinate(2-) + a menaquinone <=> a menaquinol + fumarate(2-)  (intracellular)
   Genes: MetaCyc_GJCJ_3376_MONOMER

318. MNXR22215_i
   2 Fe(2+) + 2 dioxygen <=> 2 Fe(3+) + 2 superoxide  (intracellular)

319. MNXR62621_i
   H(+) + Fe(2+) + hydrogen peroxide <=> Fe(3+) + H2O + hydroxyl  (intracellular)

320. MNXR62372_i
   H(+) + 8-oxo-dGTP <=> dGTP(3-) + hydroxyl  (intracellular)

321. MNXR62371_i
   H(+) + 8-oxo-GTP <=> GTP + hydroxyl  (intracellular)

322. R09996 (MNXR21517_i)
   dioxygen + dinitrogen <=> 2 nitric oxide  (intracellular)

323. L-phenylalanine,tetrahydrobiopterin:oxygen oxidoreductase(4-hydroxylating) (MNXR4244_i), EC 1.14.16.1
   5,6,7,8-tetrahydrobiopterin + dioxygen + L-phenylalanine <=> 4a-hydroxytetrahydrobiopterin + L-tyrosine zwitterion  (intracellular)

324. R07465 (MNXR17319_i)
   2-iminoacetate + C15815 + L-tyrosine zwitterion <=> 4-methyl-5-(2-phosphonatooxyethyl)thiazole(2-)  (intracellular)
   Genes: thiG [MCAN_04151]

325. R07464 (MNXR17318_i)
   4-methyl-5-(2-phosphonatooxyethyl)thiazole(2-) <=> C15815 + 1-deoxy-D-xylulose 5-phosphate(2-) + L-tyrosine zwitterion  (intracellular)
   Genes: thiG [MCAN_04151]

326. MNXR24802_i, EC 2.8.1.10
   2-iminoacetate + 1-deoxy-D-xylulose 5-phosphate(2-) + a thiocarboxy-adenylated-[ThiS-Protein] <=> a ThiS sulfur-carrier protein + 2 H2O + (R,Z)- 2-(2-carboxy-4-methylthiazol-5(2H)-ylidene)ethyl phosphate  (intracellular)
   Genes: MetaCyc_GJCJ_419_MONOMER

327. 2-Acetolactate pyruvate-lyase (carboxylating) (MNXR56370_i), EC 2.2.1.6
   pyruvate + 2-Hydroxyethyl-ThPP <=> H(+) + 2-acetyllactate + Thiamine diphosphate  (intracellular)
   Genes: MCAN_RS09590 [MCAN_18351] or ilvN [MCAN_30251] or MCAN_RS15920 [MCAN_30261] or MCAN_RS18315 [MCAN_34861] or MCAN_RS18500 [MCAN_35231]

328. MNXR62612_i
   Thiamine diphosphate + a [pyruvate dehydrogenase E2 protein] N6-S-acetyldihydrolipoyl-L-lysine <=> a [pyruvate dehydrogenase E2 protein] N6-lipoyl-L-lysine + 2-Hydroxyethyl-ThPP  (intracellular)
   Genes: MetaCyc_GJCJ_2253_MONOMER or MetaCyc_GJCJ_2281_MONOMER or MetaCyc_GJCJ_2558_MONOMER

329. MNXR24112_i, EC 1.2.4.1
   H(+) + pyruvate + a [pyruvate dehydrogenase E2 protein] N6-lipoyl-L-lysine <=> CO(2) + a [pyruvate dehydrogenase E2 protein] N6-S-acetyldihydrolipoyl-L-lysine  (intracellular)
   Genes: MetaCyc_GJCJ_2253_MONOMER or MetaCyc_GJCJ_2281_MONOMER or MetaCyc_GJCJ_2558_MONOMER

330. MNXR20389_i, EC 1.4.4.2
   glycine + a [glycine-cleavage complex H protein] N6-lipoyl-L-lysine <=> a [glycine-cleavage complex H protein] N6-aminomethyldihydrolipoyl-L-lysine + CO(2)  (intracellular)

331. MNXR20390_i, EC 2.1.2.10
   a [glycine-cleavage complex H protein] N6-aminomethyldihydrolipoyl-L-lysine + (6S)-5,6,7,8-tetrahydrofolate <=> a [glycine-cleavage complex H protein] N6-dihydrolipoyl-L-lysine + NH4(+) + (6R)-5,10-methylenetetrahydrofolate  (intracellular)
   Genes: MetaCyc_GJCJ_2249_MONOMER

332. MNXR23378_i, EC 1.8.1.4
   H(+) + NADH(2-) + a [glycine-cleavage complex H protein] N6-lipoyl-L-lysine <=> a [glycine-cleavage complex H protein] N6-dihydrolipoyl-L-lysine + NAD(+)  (intracellular)

333. MNXR64077_i, EC 1.3.1.-
   H(+) + NADH(2-) + a trans-delta2-cis,cis-delta21,39-C58:3-[acp] <=> a cis,cis-delta21,39-C58:2-[acp] + NAD(+)  (intracellular)

334. MNXR24504_i, EC 2.1.1.-
   a cis-delta21-39-hydroxy-40-methyl-C59:1-[acp] <=> a cis,cis-delta21,39-C58:2-[acp]  (intracellular)

335. MNXR64064_i, EC 1.3.1.-
   H(+) + NADH(2-) + a trans-delta2-cis,cis-delta19,37-C56:3-[acp] <=> NAD(+) + a cis,cis-delta19-37-C56:2-[acp]  (intracellular)

336. MNXR24468_i, EC 2.1.1.-
   a cis-delta19-37-hydroxy-38-methyl-C57:1-[acp] <=> a cis,cis-delta19-37-C56:2-[acp]  (intracellular)

337. MNXR64071_i, EC 2.3.1.179
   a malonyl-[acp] + a cis,cis-delta19-37-C56:2-[acp] <=> a cis,cis-delta21,39-3-oxo-C58:2-[acp] + CO(2) + holo-[acyl-carrier protein]  (intracellular)

338. MNXR64074_i, EC 1.1.1.100
   H(+) + a cis,cis-delta21,39-3-oxo-C58:2-[acp] + NADPH <=> a cis,cis-delta21,39-3-hydroxyC58:2-[acp] + NADP(+)  (intracellular)

339. MNXR24560_i
   a cis,cis-delta21,39-3-hydroxyC58:2-[acp] <=> a trans-delta2-cis,cis-delta21,39-C58:3-[acp] + H2O  (intracellular)
   Genes: MetaCyc_GJCJ_642_MONOMER

340. MNXR24501_i, EC 2.3.1.-
   a 3-oxo-arachidoyl-[acp] + NADPH <=> a (R)-3-hydroxyarachidoyl-[acp] + NADP(+)  (intracellular)
   Genes: MetaCyc_GJCJ_2588_MONOMER

341. MNXR19616_i, EC 1.1.1.100
   H(+) + NADPH + a 3-oxoacyl-[acp] <=> NADP(+) + a (3R)-3-hydroxyacyl-[acyl-carrier protein]  (intracellular)
   Genes: MetaCyc_GJCJ_253_MONOMER or MetaCyc_GJCJ_1381_MONOMER or MetaCyc_GJCJ_1513_MONOMER

342. MNXR19611_i, EC 4.2.1.59
   H2O + a trans-2-enoyl-[acyl-carrier protein] <=> a (3R)-3-hydroxyacyl-[acyl-carrier protein]  (intracellular)

343. MNXR20821_i, EC 2.3.1.-
   a 3-oxo-cerotoyl-[acp] + NADPH <=> a (R)-3-hydroxycerotoyl-[acp] + NADP(+)  (intracellular)
   Genes: MetaCyc_GJCJ_2588_MONOMER

344. MNXR20822_i, EC 2.3.1.-
   a (R)-3-hydroxycerotoyl-[acp] <=> a trans-hexacos-2-enoyl-[acp] + H2O  (intracellular)
   Genes: MetaCyc_GJCJ_2588_MONOMER

345. MNXR21506_i, EC 1.1.1.100
   H(+) + a 3-oxo-glutaryl-[acp] methyl ester + NADPH <=> a 3R-hydroxyglutaryl-[acp] methyl ester + NADP(+)  (intracellular)
   Genes: MetaCyc_GJCJ_253_MONOMER

346. MNXR21507_i, EC 4.2.1.59
   a 3R-hydroxyglutaryl-[acp] methyl ester <=> an enoylglutaryl-[acp] methyl ester + H2O  (intracellular)

347. MNXR21510_i, EC 1.1.1.100
   H(+) + a 3-oxo-pimelyl-[acp] methyl ester + NADPH <=> a 3R-hydroxypimelyl-[acp] methyl ester + NADP(+)  (intracellular)
   Genes: MetaCyc_GJCJ_253_MONOMER

348. MNXR21511_i, EC 4.2.1.59
   a 3R-hydroxypimelyl-[acp] methyl ester <=> an enoylpimelyl-[acp] methyl ester + H2O  (intracellular)

349. MNXR21512_i, EC 1.3.1.10
   H(+) + an enoylpimelyl-[acp] methyl ester + NADPH <=> a pimelyl-[acp] methyl ester + NADP(+)  (intracellular)
   Genes: MetaCyc_GJCJ_1514_MONOMER

350. MNXR21513_i, EC 3.1.1.85
   H(+) + a pimelyl-[acp] + methanol <=> a pimelyl-[acp] methyl ester + H2O  (intracellular)

351. MNXR64059_i, EC 1.1.1.100
   H(+) + a cis,cis-delta19,37-3-oxo-C56:2-[acp] + NADPH <=> a cis,cis-delta19,37-3-hydroxy-C56:2-[acp] + NADP(+)  (intracellular)

352. MNXR24528_i
   a cis,cis-delta19,37-3-hydroxy-C56:2-[acp] <=> a trans-delta2-cis,cis-delta19,37-C56:3-[acp] + H2O  (intracellular)
   Genes: MetaCyc_GJCJ_642_MONOMER

353. MNXR23882_i, EC 1.1.1.100
   H(+) + NADPH + a 3-oxo-palmitoyl-[acp] <=> an (R)-3-hydroxypalmitoyl-[acp] + NADP(+)  (intracellular)

354. MNXR64025_i, EC 1.1.1.100
   H(+) + a cis,cis-delta17,35-3-oxo-C54:2-[acp] + NADPH <=> a cis,cis-delta17,35-3-hydroxyC54:2-[acp] + NADP(+)  (intracellular)

355. MNXR24463_i
   a cis,cis-delta17,35-3-hydroxyC54:2-[acp] <=> a trans-delta2-cis,cis-delta17,35-C54:3-[acp] + H2O  (intracellular)
   Genes: MetaCyc_GJCJ_642_MONOMER

356. MNXR64041_i, EC 1.3.1.-
   H(+) + NADH(2-) + a trans-delta2-cis,cis-delta17,35-C54:3-[acp] <=> a cis,cis-delta17,35-C54:2-[acp] + NAD(+)  (intracellular)

357. MNXR64055_i, EC 2.3.1.179
   a cis,cis-delta17,35-C54:2-[acp] + a malonyl-[acp] <=> a cis,cis-delta19,37-3-oxo-C56:2-[acp] + CO(2) + holo-[acyl-carrier protein]  (intracellular)

358. MNXR62017_i, EC 2.3.1.39
   H(+) + holo-[acyl-carrier protein] + malonyl-CoA <=> CoA + a malonyl-[acp]  (intracellular)
   Genes: MetaCyc_GJCJ_656_MONOMER or MetaCyc_GJCJ_2283_MONOMER

359. MNXR37885_i, EC 2.3.1.41
   CO(2) + a 3-oxo-palmitoyl-[acp] + holo-[acyl-carrier protein] <=> a myristoyl-[acp] + a malonyl-[acp]  (intracellular)

360. MNXR64090_i, EC 2.3.1.179
   a cis,cis-delta15,33-C52:2-[acp] + a malonyl-[acp] <=> a cis,cis-delta17,35-3-oxo-C54:2-[acp] + CO(2) + holo-[acyl-carrier protein]  (intracellular)

361. MNXR38028_i, EC 6.2.1.-
   a trans-keto-meroacyl-AMP + ADP + phosphate + holo-[acyl-carrier protein] <=> a trans-keto-C61-meroacyl-[acp] + ATP  (intracellular)
   Genes: MetaCyc_GJCJ_3858_MONOMER

362. MNXR24509_i, EC 2.1.1.-
   a trans-keto-C61-meroacyl-[acp] <=> a trans-delta20-39-hydroxy-40-methyl-C60:1-[acp]  (intracellular)
   Genes: MetaCyc_GJCJ_171_MONOMER

363. MNXR24508_i, EC 2.1.1.-
   a cis-delta21-39-hydroxy-40-methyl-C59:1-[acp] <=> a trans-delta20-39-hydroxy-40-methyl-C60:1-[acp]  (intracellular)

364. MNXR38027_i, EC 6.2.1.-
   a cis-keto-meroacyl-AMP + ADP + phosphate + holo-[acyl-carrier protein] <=> a cis-keto-C60-meroacyl-[acp] + ATP  (intracellular)
   Genes: MetaCyc_GJCJ_3858_MONOMER

365. MNXR24507_i, EC 2.1.1.-
   a cis-keto-C60-meroacyl-[acp] <=> a cis-delta21-39-hydroxy-40-methyl-C59:1-[acp]  (intracellular)
   Genes: MetaCyc_GJCJ_171_MONOMER

366. MNXR38026_i, EC 6.2.1.-
   a trans-methoxy-meroacyl-AMP + ADP + phosphate + holo-[acyl-carrier protein] <=> a trans-methoxy-C60-meroacyl-[acp] + ATP  (intracellular)
   Genes: MetaCyc_GJCJ_3858_MONOMER

367. MNXR24497_i, EC 2.1.1.-
   a trans-methoxy-C60-meroacyl-[acp] <=> a trans-delta18-37-hydroxy-38-methyl-C58:1-[acp]  (intracellular)
   Genes: MetaCyc_GJCJ_510_MONOMER

368. MNXR24495_i, EC 2.1.1.-
   a cis-delta19-37-hydroxy-38-methyl-C57:1-[acp] <=> a trans-delta18-37-hydroxy-38-methyl-C58:1-[acp]  (intracellular)

369. MNXR38025_i, EC 6.2.1.-
   a cis-methoxy-meroacyl-AMP + ADP + phosphate + holo-[acyl-carrier protein] <=> a cis-methoxy-C59-meroacyl-[acp] + ATP  (intracellular)
   Genes: MetaCyc_GJCJ_3858_MONOMER

370. MNXR24469_i, EC 2.1.1.-
   a cis-methoxy-C59-meroacyl-[acp] <=> a cis-delta19-37-hydroxy-38-methyl-C57:1-[acp]  (intracellular)
   Genes: MetaCyc_GJCJ_3447_MONOMER

371. MNXR38023_i, EC 6.2.1.-
   an α-meroacyl-AMP + ADP + phosphate + holo-[acyl-carrier protein] <=> a C52-α-meroacyl-[acp] + ATP  (intracellular)
   Genes: MetaCyc_GJCJ_3858_MONOMER

372. MNXR37884_i, EC 2.3.1.41
   CO(2) + a 3-oxo-myristoyl-[acp] + holo-[acyl-carrier protein] <=> a dodecanoyl-[acp] + a malonyl-[acp]  (intracellular)

373. MNXR64016_i, EC 2.3.1.179
   a cis,cis-delta13,31-C50:2-[acp] + a malonyl-[acp] <=> a cis,cis-delta15,33-3-oxo-C52:2-[acp] + CO(2) + holo-[acyl-carrier protein]  (intracellular)

374. MNXR64017_i, EC 1.1.1.100
   H(+) + a cis,cis-delta15,33-3-oxo-C52:2-[acp] + NADPH <=> a cis,cis-delta15,33-3-hydroxy C52:2-[acp] + NADP(+)  (intracellular)

375. MNXR24427_i
   a cis,cis-delta15,33-3-hydroxy C52:2-[acp] <=> a trans-delta2-cis,cis-delta15,33-C52:3-[acp] + H2O  (intracellular)
   Genes: MetaCyc_GJCJ_642_MONOMER

376. MNXR64019_i, EC 1.3.1.-
   H(+) + NADH(2-) + a trans-delta2-cis,cis-delta15,33-C52:3-[acp] <=> a cis,cis-delta15,33-C52:2-[acp] + NAD(+)  (intracellular)

377. MNXR64014_i, EC 1.3.1.-
   H(+) + NADH(2-) + a trans-delta2-cis,cis-delta13,31-C50:3-[acp] <=> a cis,cis-delta13,31-C50:2-[acp] + NAD(+)  (intracellular)

378. MNXR64089_i, EC 1.3.1.-
   H(+) + NADH(2-) + a trans-delta2-cis,cis-delta11,29-C48:3-[acp] <=> a cis,cis-delta11,29-C48:2-[acp] + NAD(+)  (intracellular)

379. MNXR64010_i, EC 2.3.1.179
   a cis,cis-delta11,29-C48:2-[acp] + a malonyl-[acp] <=> a cis,cis-delta13,31-3-oxo-C50:2-[acp] + CO(2) + holo-[acyl-carrier protein]  (intracellular)

380. MNXR64011_i, EC 1.1.1.100
   H(+) + a cis,cis-delta13,31-3-oxo-C50:2-[acp] + NADPH <=> a cis,cis-delta13,31-3-hydroxy C50:2-[acp] + NADP(+)  (intracellular)

381. MNXR24416_i
   a cis,cis-delta13,31-3-hydroxy C50:2-[acp] <=> a trans-delta2-cis,cis-delta13,31-C50:3-[acp] + H2O  (intracellular)
   Genes: MetaCyc_GJCJ_642_MONOMER

382. MNXR23878_i, EC 1.1.1.100
   H(+) + NADPH + a 3-oxo-myristoyl-[acp] <=> NADP(+) + an (3R)-3-hydroxymyristoyl-[acp]  (intracellular)

383. MNXR23874_i, EC 1.1.1.100
   H(+) + NADPH + a 3-oxo-dodecanoyl-[acp] <=> a (R)-3-hydroxydodecanoyl-[acp] + NADP(+)  (intracellular)

384. MNXR23871_i, EC 1.1.1.100
   H(+) + NADPH + a 3-oxo-decanoyl-[acp] <=> NADP(+) + an (R)-3-hydroxydecanoyl-[acp]  (intracellular)

385. MNXR23868_i, EC 1.1.1.100
   H(+) + NADPH + a 3-oxo-octanoyl-[acp] <=> a (R)-3-hydroxyoctanoyl-[acp] + NADP(+)  (intracellular)

386. MNXR64085_i, EC 1.1.1.100
   H(+) + a cis,cis-delta11,29-3-oxo-C48:2-[acp] + NADPH <=> a cis,cis-delta11,29-3-hydroxy C48:2-[acp] + NADP(+)  (intracellular)

387. MNXR24584_i
   a cis,cis-delta11,29-3-hydroxy C48:2-[acp] <=> a trans-delta2-cis,cis-delta11,29-C48:3-[acp] + H2O  (intracellular)
   Genes: MetaCyc_GJCJ_642_MONOMER

388. MNXR23864_i, EC 1.1.1.100
   H(+) + NADPH + a 3-oxo-hexanoyl-[acp] <=> an (R)-3-hydroxyhexanoyl-[acp] + NADP(+)  (intracellular)

389. MNXR37883_i, EC 2.3.1.41
   CO(2) + a 3-oxo-dodecanoyl-[acp] + holo-[acyl-carrier protein] <=> a decanoyl-[acp] + a malonyl-[acp]  (intracellular)

390. MNXR37882_i, EC 2.3.1.41
   CO(2) + a 3-oxo-decanoyl-[acp] + holo-[acyl-carrier protein] <=> an octanoyl-[acp] + a malonyl-[acp]  (intracellular)

391. MNXR37881_i, EC 2.3.1.41
   CO(2) + a 3-oxo-octanoyl-[acp] + holo-[acyl-carrier protein] <=> a malonyl-[acp] + a hexanoyl-[acp]  (intracellular)

392. MNXR37880_i, EC 2.3.1.41
   CO(2) + a 3-oxo-hexanoyl-[acp] + holo-[acyl-carrier protein] <=> a butyryl-[acp] + a malonyl-[acp]  (intracellular)

393. MNXR24590_i, EC 2.1.1.-
   a 3-oxo-C87-trans-keto-mycolate-[pks13-c-ppb] + CO(2) <=> a trans-keto-meroacyl-[pks13-ks] + a 2-carboxyl-cerotoyl-[pks13-c-ppb]  (intracellular)
   Genes: MetaCyc_GJCJ_3857_MONOMER

394. MNXR24581_i, EC 2.1.1.-
   a trans-keto-meroacyl-[pks13-n-ppb] <=> a trans-keto-meroacyl-[pks13-ks]  (intracellular)
   Genes: MetaCyc_GJCJ_3857_MONOMER

395. MNXR24589_i, EC 2.1.1.-
   a 3-oxo-C86-cis-keto-mycolate-[pks13-c-ppb] + CO(2) <=> a cis-keto-meroacyl-[pks13-ks] + a 2-carboxyl-cerotoyl-[pks13-c-ppb]  (intracellular)
   Genes: MetaCyc_GJCJ_3857_MONOMER

396. MNXR24580_i, EC 2.1.1.-
   a cis-keto-meroacyl-[pks13-n-ppb] <=> a cis-keto-meroacyl-[pks13-ks]  (intracellular)
   Genes: MetaCyc_GJCJ_3857_MONOMER

397. MNXR24587_i, EC 2.1.1.-
   a 3-oxo-C86-trans-methoxy-mycolate-[pks13-c-ppb] + CO(2) <=> a trans-methoxy-meroacyl-[pks13-ks] + a 2-carboxyl-cerotoyl-[pks13-c-ppb]  (intracellular)
   Genes: MetaCyc_GJCJ_3857_MONOMER

398. MNXR24579_i, EC 2.1.1.-
   a trans-methoxy-meroacyl-[pks13-n-ppb] <=> a trans-methoxy-meroacyl-[pks13-ks]  (intracellular)
   Genes: MetaCyc_GJCJ_3857_MONOMER

399. MNXR24586_i, EC 2.1.1.-
   a 3-oxo-C85-cis-methoxy-mycolate-[pks13-c-ppb] + CO(2) <=> a cis-methoxy-meroacyl-[pks13-ks] + a 2-carboxyl-cerotoyl-[pks13-c-ppb]  (intracellular)
   Genes: MetaCyc_GJCJ_3857_MONOMER

400. MNXR24565_i, EC 2.1.1.-
   a cis-methoxy-meroacyl-[pks13-n-ppb] <=> a cis-methoxy-meroacyl-[pks13-ks]  (intracellular)
   Genes: MetaCyc_GJCJ_3857_MONOMER

401. MNXR24585_i, EC 2.1.1.-
   a 3-oxo-C78-α-mycolate-[pks13-c-ppb] + CO(2) <=> an α-meroacyl-[pks13-ks] + a 2-carboxyl-cerotoyl-[pks13-c-ppb]  (intracellular)
   Genes: MetaCyc_GJCJ_3857_MONOMER

402. MNXR24551_i, EC 2.1.1.-
   an α-meroacyl-[pks13-n-ppb] <=> an α-meroacyl-[pks13-ks]  (intracellular)
   Genes: MetaCyc_GJCJ_3857_MONOMER

403. MNXR24486_i, EC 2.1.1.-
   a cis-keto-meroacyl-AMP + 2-carboxyl-cerotoyl-CoA <=> a cis-keto-meroacyl-[pks13-n-ppb] + CoA + AMP + a 2-carboxyl-cerotoyl-[pks13-c-ppb]  (intracellular)
   Genes: MetaCyc_GJCJ_3857_MONOMER

404. MNXR24485_i, EC 2.1.1.-
   CoA + a trans-methoxy-meroacyl-[pks13-n-ppb] + AMP + a 2-carboxyl-cerotoyl-[pks13-c-ppb] <=> a trans-methoxy-meroacyl-AMP + 2-carboxyl-cerotoyl-CoA  (intracellular)
   Genes: MetaCyc_GJCJ_3857_MONOMER

405. MNXR24487_i, EC 2.1.1.-
   CoA + a trans-keto-meroacyl-[pks13-n-ppb] + AMP + a 2-carboxyl-cerotoyl-[pks13-c-ppb] <=> a trans-keto-meroacyl-AMP + 2-carboxyl-cerotoyl-CoA  (intracellular)
   Genes: MetaCyc_GJCJ_3857_MONOMER

406. MNXR24596_i, EC 2.1.1.-
   a cis-methoxy-meroacyl-AMP + 2-carboxyl-cerotoyl-CoA <=> a cis-methoxy-meroacyl-[pks13-n-ppb] + CoA + AMP + a 2-carboxyl-cerotoyl-[pks13-c-ppb]  (intracellular)
   Genes: MetaCyc_GJCJ_3857_MONOMER

407. MNXR24451_i, EC 2.1.1.-
   an α-meroacyl-AMP + 2-carboxyl-cerotoyl-CoA <=> an α-meroacyl-[pks13-n-ppb] + CoA + AMP + a 2-carboxyl-cerotoyl-[pks13-c-ppb]  (intracellular)
   Genes: MetaCyc_GJCJ_3857_MONOMER

408. 3-methyl-2-oxobutanoate:NAD+ oxidoreductase (CoA-mehtylpropanoylating) (MNXR3956_i), EC 1.2.1.25
   CoA + 3-methyl-2-oxobutanoate + NAD(+) <=> NADH(2-) + CO(2) + isobutyryl-CoA  (intracellular)

409. MNXR62024_i, EC 1.3.8.-
   H(+) + isobutyryl-CoA + FAD <=> H(+) + FADH2 + methylacrylyl-CoA  (intracellular)
   Genes: MetaCyc_GJCJ_987_MONOMER

410. MNXR62029_i, EC 4.2.1.17
   H2O + methylacrylyl-CoA <=> 3-hydroxy-2-methylpropanoyl-CoA(4-)  (intracellular)
   Genes: MetaCyc_GJCJ_232_MONOMER or MetaCyc_GJCJ_458_MONOMER or MetaCyc_GJCJ_634_MONOMER or MetaCyc_GJCJ_681_MONOMER or MetaCyc_GJCJ_683_MONOMER or MetaCyc_GJCJ_916_MONOMER or MetaCyc_GJCJ_986_MONOMER or MetaCyc_GJCJ_1088_MONOMER or MetaCyc_GJCJ_1089_MONOMER or MetaCyc_GJCJ_1159_MONOMER or MetaCyc_GJCJ_3432_MONOMER